A KEGG organism pathway
Organism: Niveispirillum cyanobacteriorum (Prokaryotes > Bacteria > Alphaproteobacteria > Niveispirillum)
Derived from the reference map by orthology, which does not show that the pathway is active here.

Reactions:
5-Oxopentanoate <=> Glutarate. 5-Oxopentanoate + NAD+ + H2O <=> Glutarate + NADH + H+ (R02401, EC 1.2.1.20). Catalysed by succinate-semialdehyde dehydrogenase / glutarate-semialdehyde dehydrogenase: C0V82_01295, gabD (C0V82_01460), gabD (C0V82_19370), gabD (C0V82_25145).
Glutarate => Glutaryl-CoA. Glutarate + Succinyl-CoA <=> Glutaryl-CoA + Succinate (R13035, EC 2.8.3.-). Catalysed by glutaryl-CoA transferase: C0V82_25425.
Glutaryl-CoA => Crotonoyl-CoA. Glutaryl-CoA + Electron-transferring flavoprotein <=> Crotonoyl-CoA + Reduced electron-transferring flavoprotein + CO2 (R02488, EC 1.3.8.6). Catalysed by glutaryl-CoA dehydrogenase: C0V82_25420.
Crotonoyl-CoA => (S)-3-Hydroxybutanoyl-CoA. (S)-3-Hydroxybutanoyl-CoA <=> Crotonoyl-CoA + H2O (R03026, EC 4.2.1.17). Catalysed by enoyl-CoA hydratase: C0V82_23500.
Acetoacetyl-CoA => Acetyl-CoA. 2 Acetyl-CoA <=> CoA + Acetoacetyl-CoA (R00238, EC 2.3.1.9). Catalysed by acetyl-CoA C-acetyltransferase: C0V82_09195, C0V82_19400, C0V82_23505, C0V82_25570.
L-Lysine <=> D-Lysine (R00460, EC 5.1.1.10). Catalysed by amino-acid racemase: C0V82_02265.
L-2-Aminoadipate 6-semialdehyde <=> L-2-Aminoadipate (R13037). Catalysed by L-aminoadipate-semialdehyde dehydrogenase: C0V82_23715.
[Dihydrolipoyllysine-residue succinyltransferase] S-glutaryldihydrolipoyllysine => Glutaryl-CoA. Glutaryl-CoA + Enzyme N6-(dihydrolipoyl)lysine <=> CoA + [Dihydrolipoyllysine-residue succinyltransferase] S-glutaryldihydrolipoyllysine (R02571, EC 2.3.1.61). Catalysed by 2-oxoglutarate dehydrogenase E2 component (dihydrolipoamide succinyltransferase): C0V82_11135.
Enzyme N6-(dihydrolipoyl)lysine => Enzyme N6-(lipoyl)lysine. Enzyme N6-(dihydrolipoyl)lysine + NAD+ <=> Enzyme N6-(lipoyl)lysine + NADH + H+ (R07618, EC 1.8.1.4). Catalysed by dihydrolipoyl dehydrogenase: lpdA (C0V82_02665), C0V82_05020.
L-Lysine <=> (3S)-3,6-Diaminohexanoate (R00461, EC 5.4.3.2). Catalysed by lysine 2,3-aminomutase: C0V82_12430.
D-Lysine <=> 6-Amino-2-oxohexanoate. D-Lysine + 2-Oxo acid <=> 6-Amino-2-oxohexanoate + D-Amino acid (R02851, EC 2.6.1.21). Catalysed by D-alanine transaminase: C0V82_04590.
4-Trimethylammoniobutanal => 4-Trimethylammoniobutanoate. 4-Trimethylammoniobutanal + NAD+ + H2O <=> 4-Trimethylammoniobutanoate + NADH + H+ (R03283, EC 1.2.1.3). Catalysed by aldehyde dehydrogenase (NAD+): C0V82_19360, C0V82_19835.

Name of this pathway: Lysine degradation - Niveispirillum cyanobacteriorum
KEGG pathway ncb00310
Class: Metabolism > Amino acid metabolism
